Organism: Populus trichocarpa
Source: MapMan bin assignment (PLAZA 5.0)

Genes assigned to this bin (2):
- LOC7455251 (bifunctional aspartokinase/homoserine dehydrogenase 1, chloroplastic)
- LOC18104351 (bifunctional aspartokinase/homoserine dehydrogenase, chloroplastic)

MapMan bin: Amino acid metabolism > biosynthesis > aspartate family > aspartate-derived amino acids > bifunctional homoserine dehydrogenase and aspartate kinase
Identifier: 4.1.2.2.4
Parent bin: Amino acid metabolism > biosynthesis > aspartate family > aspartate-derived amino acids
